Glycerophospholipid metabolism in Phaeodactylibacter xiamenensis

Class: Membrane lipid metabolism. Proteins placed by automatic annotation (unreviewed entries).

Member: glycerol-3-phosphate dehydrogenase [NAD(P)(+)] (EC 1.1.1.94); glycerol-3-phosphate dehydrogenase (NAD(+)) (EC 1.1.1.8). Genes: gpsA (IX84_23575, A0A098S4J6)
  sn-glycerol 3-phosphate + NAD(+) = dihydroxyacetone phosphate + NADH + H(+) [RHEA:11092]
  sn-glycerol 3-phosphate + NADP(+) = dihydroxyacetone phosphate + NADPH + H(+) [RHEA:11096]
